# Tryptophan metabolism - Malassezia sympodialis
KEGG pathway msym00380
Organism: Malassezia sympodialis (Eukaryotes > Fungi > Basidiomycetes > Malasseziomycetes)
The steps and any description are KEGG's general ones. This genome's genes are matched to them by orthology.
Class: Metabolism > Amino acid metabolism

## Reactions
* 3-Hydroxyanthranilate => 2-Amino-3-carboxymuconate semialdehyde. 3-Hydroxyanthranilate + Oxygen <=> 2-Amino-3-carboxymuconate semialdehyde (R02665, EC 1.13.11.6). Catalysed by 3-hydroxyanthranilate 3,4-dioxygenase: MSY001_0430.
* 5-Hydroxy-L-tryptophan => Serotonin. 5-Hydroxy-L-tryptophan <=> Serotonin + CO2 (R02701, EC 4.1.1.28). Catalysed by aromatic-L-amino-acid/L-tryptophan decarboxylase: MSY001_1574.
* L-Tryptophan => Tryptamine. L-Tryptophan <=> Tryptamine + CO2 (R00685, EC 4.1.1.105, 4.1.1.28). Catalysed by aromatic-L-amino-acid/L-tryptophan decarboxylase: MSY001_1574.
* 3-Hydroxyanthranilate => Cinnavalininate. 2 3-Hydroxyanthranilate + 4 Oxygen <=> Cinnavalininate + 2 Superoxide + 2 Hydrogen peroxide + 2 H+ (R02670, EC 1.11.1.6). Catalysed by catalase: MSY001_1516, MSY001_2906.
* Indole-3-acetaldehyde => Indole-3-acetate. Indole-3-acetaldehyde + NAD+ + H2O <=> Indole-3-acetate + NADH + H+ (R02678, EC 1.2.1.3). Catalysed by aldehyde dehydrogenase (NAD+): MSY001_1262.
* L-Tryptophan => Indolepyruvate. L-Tryptophan + 2-Oxoglutarate <=> Indolepyruvate + L-Glutamate (R00684, EC 2.6.1.27). Catalysed by tryptophan aminotransferase: MSY001_0235.
* L-Kynurenine => 4-(2-Aminophenyl)-2,4-dioxobutanoate. L-Kynurenine + 2-Oxoglutarate <=> 4-(2-Aminophenyl)-2,4-dioxobutanoate + L-Glutamate (R01956, EC 2.6.1.7). Catalysed by kynurenine aminotransferase: MSY001_1059.
* 3-Hydroxy-L-kynurenine => 4-(2-Amino-3-hydroxyphenyl)-2,4-dioxobutanoate. 3-Hydroxy-L-kynurenine + 2-Oxoglutarate <=> 4-(2-Amino-3-hydroxyphenyl)-2,4-dioxobutanoate + L-Glutamate (R04171, EC 2.6.1.7). Catalysed by kynurenine aminotransferase: MSY001_1059.
* 2-Oxoadipate => Glutaryl-CoA. 2-Oxoadipate + CoA + NAD+ <=> Glutaryl-CoA + CO2 + NADH + H+ (R01933, EC 1.2.1.-). Catalysed by dihydrolipoyl dehydrogenase: MSY001_2646; 2-oxoglutarate dehydrogenase E2 component (dihydrolipoamide succinyltransferase): MSY001_2855.
* Crotonoyl-CoA => (S)-3-Hydroxybutanoyl-CoA. (S)-3-Hydroxybutanoyl-CoA <=> Crotonoyl-CoA + H2O (R03026, EC 4.2.1.17). Catalysed by enoyl-CoA hydratase: MSY001_1415.
* (S)-3-Hydroxybutanoyl-CoA => Acetoacetyl-CoA. (S)-3-Hydroxybutanoyl-CoA + NAD+ <=> Acetoacetyl-CoA + NADH + H+ (R01975, EC 1.1.1.35). Catalysed by 3-hydroxyacyl-CoA dehydrogenase: MSY001_0418.
* Acetoacetyl-CoA => Acetyl-CoA. 2 Acetyl-CoA <=> CoA + Acetoacetyl-CoA (R00238, EC 2.3.1.9). Catalysed by acetyl-CoA C-acetyltransferase: MSY001_3446.
* 5-Hydroxy-L-tryptophan => 5-Hydroxyindolepyruvate. 5-Hydroxy-L-tryptophan + 2-Oxoglutarate <=> 5-Hydroxyindolepyruvate + L-Glutamate (R02700, EC 2.6.1.27). Catalysed by tryptophan aminotransferase: MSY001_0235.
* 5-Hydroxykynurenine => 5-Hydroxykynurenamine. 5-Hydroxykynurenamine + CO2 <=> 5-Hydroxykynurenine (R04909, EC 4.1.1.28). Catalysed by aromatic-L-amino-acid/L-tryptophan decarboxylase: MSY001_1574.
* 5-Hydroxyindoleacetaldehyde => 5-Hydroxyindoleacetate. 5-Hydroxyindoleacetaldehyde + NAD+ + H2O <=> 5-Hydroxyindoleacetate + H+ + NADH (R04903, EC 1.2.1.3). Catalysed by aldehyde dehydrogenase (NAD+): MSY001_1262.
